A KEGG organism pathway
Organism: Brachybacterium vulturis (Prokaryotes > Bacteria > Actinomycetota > Brachybacterium)
The steps and any description are KEGG's general ones. This genome's genes are matched to them by orthology.
Only part of this genome's gene assignments is listed here.

Interactions and regulation (reference wiring, genes placed by orthology)
  CFK38_09420 [iscS]/CFK38_09965 [iscS] activates CFK38_00920 [TST]/CFK38_16210 [TST].
  CFK38_09420 [iscS]/CFK38_09965 [iscS] activates CFK38_01785 [moeZR]/CFK38_15220 [moeZR].

Genes
  CFK38_09430: tRNA 2-thiouridine(34) synthase MnmA [K00566; EC 2.8.1.13]
  CFK38_00920: sulfurtransferase [K01011; EC 2.8.1.1, 2.8.1.2]
  CFK38_16210: sulfurtransferase [K01011; EC 2.8.1.1, 2.8.1.2]
  thiS (CFK38_01775): sulfur carrier protein [K03154]
  CFK38_15190: molybdenum cofactor biosynthesis protein MoaE [K03635; EC 2.8.1.12]
  moaC (CFK38_15200): cyclic pyranopterin monophosphate synthase MoaC [K03637; EC 4.6.1.17]
  CFK38_15210: GTP 3',8-cyclase MoaA [K03639; EC 4.1.99.22]
  CFK38_09420: cysteine desulfurase [K04487; EC 2.8.1.7]
  CFK38_09965: cysteine desulfurase [K04487; EC 2.8.1.7]
  CFK38_01785: adenylyltransferase/sulfurtransferase MoeZ [K21147; EC 2.7.7.80, 2.7.7.-, 2.8.1.11, 2.8.1.-]
  CFK38_15220: thiamine biosynthesis protein [K21147; EC 2.7.7.80, 2.7.7.-, 2.8.1.11, 2.8.1.-]

This pathway is Sulfur relay system - Brachybacterium vulturis.
KEGG pathway brz04122
Class: Genetic Information Processing > Folding, sorting and degradation
